Menaquinone biosynthesis in Burhinus bistriatus

Class: Quinol/quinone metabolism. Proteins placed by automatic annotation (unreviewed entries).

Member: 4-hydroxybenzoate polyprenyltransferase (EC 2.5.1.39). Genes: Ubiad1 (BURBIS_R03224, A0A7K4TJ98)
  menadiol + (2E,6E,10E)-geranylgeranyl diphosphate = menaquinol-4 + diphosphate [RHEA:74083]
  all-trans-decaprenyl diphosphate + 4-hydroxybenzoate = 4-hydroxy-3-(all-trans-decaprenyl)benzoate + diphosphate [RHEA:44564]
